Migut.N02194 targets
Mimulus guttatus, PlantRegMap

Method: promoter motif matches that lie in conserved elements or pass the FunTFBS conservation filter

Targets with a functional binding site (FunTFBS) (23):
Migut.B01258, Migut.D01889, Migut.L00008, Migut.H02290, Migut.N00072, Migut.L00364, Migut.H00199, Migut.A01241, Migut.E01007, Migut.H01935, Migut.B01494, Migut.H01519, Migut.F01818, Migut.C00778, Migut.C00618, Migut.K00604, Migut.M01378, Migut.E00936, Migut.G00086, Migut.N02614, Migut.A00546, Migut.K00391, Migut.I00759

Targets with a motif in a conserved element (303):
Migut.A00047, Migut.A00146, Migut.A00537, Migut.A00693, Migut.A00712, Migut.A01220, Migut.B00015, Migut.B00245, Migut.B00318, Migut.B00389, Migut.B00447, Migut.B00453, Migut.B00615, Migut.B01066, Migut.B01469, Migut.B01482, Migut.B01665, Migut.B01703, Migut.B01704, Migut.B01710, Migut.B01713, Migut.B01859, Migut.B01860, Migut.C00147, Migut.C00303,
Migut.C00511, Migut.C00662, Migut.C00791, Migut.C01031, Migut.C01056, Migut.C01061, Migut.C01167, Migut.C01320, Migut.D00039, Migut.D00222, Migut.D00229, Migut.D00379, Migut.D00401, Migut.D00405, Migut.D00457, Migut.D00460, Migut.D00605, Migut.D00625, Migut.D00634, Migut.D00715, Migut.D00724, Migut.D00727, Migut.D00831, Migut.D00994, Migut.D01132,
Migut.D01390, Migut.D01395, Migut.D01396, Migut.D01397, Migut.D01399, Migut.D01421, Migut.D01583, Migut.D01601, Migut.D01611, Migut.D01823, Migut.D01876, Migut.D01879, Migut.D01895, Migut.D02125, Migut.D02136, Migut.D02280, Migut.D02292, Migut.D02396, Migut.D02521, Migut.E00100, Migut.E00183, Migut.E00203, Migut.E00403, Migut.E00410, Migut.E00504,
Migut.E00525, Migut.E00587, Migut.E00630, Migut.E00705, Migut.E00835, Migut.E00851, Migut.E00894, Migut.E01124, Migut.E01283, Migut.E01410, Migut.E01421, Migut.E01469, Migut.E01475, Migut.E01529, Migut.E01637, Migut.E01715, Migut.E01716, Migut.E01717, Migut.F00097, Migut.F00130, Migut.F00160, Migut.F00254, Migut.F00381, Migut.F00478, Migut.F00599,
Migut.F00613, Migut.F00726, Migut.F00780, Migut.F00870, Migut.F01006, Migut.F01070, Migut.F01140, Migut.F01594, Migut.F01772, Migut.F01800, Migut.F01857, Migut.F01858, Migut.G00085, Migut.G00124, Migut.G00158, Migut.G00230, Migut.G00253, Migut.G00276, Migut.G00288, Migut.G00289, Migut.G00308, Migut.G00349, Migut.G00387, Migut.G00394, Migut.G00504,
Migut.G00584, Migut.G00630, Migut.G00678, Migut.G00794, Migut.G01248, Migut.H00135, Migut.H00157, Migut.H00158, Migut.H00221, Migut.H00308, Migut.H00409, Migut.H00483, Migut.H00484, Migut.H00491, Migut.H00551, Migut.H00608, Migut.H00640, Migut.H00649, Migut.H00785, Migut.H00807, Migut.H00826, Migut.H00863, Migut.H00907, Migut.H01022, Migut.H01205,
Migut.H01210, Migut.H01332, Migut.H01426, Migut.H01440, Migut.H01844, Migut.H02026, Migut.H02039, Migut.H02116, Migut.H02204, Migut.H02264, Migut.H02265, Migut.H02318, Migut.H02320, Migut.H02369, Migut.H02437, Migut.H02462, Migut.H02463, Migut.H02486, Migut.H02494, Migut.I00233, Migut.I00272, Migut.I00279, Migut.I00280, Migut.I00290, Migut.I00294,
Migut.I00296, Migut.I00521, Migut.I00737, Migut.I00747, Migut.I00749, Migut.I00883, Migut.I00897, Migut.I01037, Migut.I01199, Migut.J00258, Migut.J00438, Migut.J00591, Migut.J00719, Migut.J00724, Migut.J00832, Migut.J01110, Migut.J01112, Migut.J01116, Migut.J01327, Migut.J01419, Migut.J01477, Migut.J01580, Migut.J01595, Migut.J01687, Migut.J01693,
Migut.J01743, Migut.J01756, Migut.J01757, Migut.J01847, Migut.J01862, Migut.K00013, Migut.K00018, Migut.K00029, Migut.K00096, Migut.K00270, Migut.K00426, Migut.K00552, Migut.K00578, Migut.K00579, Migut.K00591, Migut.K00727, Migut.K00957, Migut.K01041, Migut.K01137, Migut.K01421, Migut.K01460, Migut.L00127, Migut.L00130, Migut.L00295, Migut.L00358,
Migut.L00443, Migut.L00450, Migut.L00496, Migut.L00497, Migut.L00498, Migut.L00532, Migut.L00537, Migut.L00718, Migut.L00719, Migut.L00760, Migut.L00765, Migut.L00803, Migut.L00919, Migut.L01309, Migut.L01330, Migut.L01352, Migut.L01407, Migut.L01534, Migut.L01575, Migut.L01619, Migut.L01683, Migut.L01761, Migut.L01836, Migut.L01837, Migut.L01867,
Migut.L01933, Migut.M00122, Migut.M00142, Migut.M00235, Migut.M00511, Migut.M00643, Migut.M00774, Migut.M00785, Migut.M00932, Migut.M00951, Migut.M01198, Migut.M01246, Migut.M01253, Migut.M01255, Migut.M01309, Migut.M01342, Migut.M01560, Migut.M01567, Migut.M01636, Migut.M01637, Migut.M01711, Migut.N00053, Migut.N00225, Migut.N00453, Migut.N00455,
Migut.N00521, Migut.N00530, Migut.N00545, Migut.N00671, Migut.N00811, Migut.N00846, Migut.N01112, Migut.N01241, Migut.N01484, Migut.N01628, Migut.N01771, Migut.N01787, Migut.N01822, Migut.N01902, Migut.N01946, Migut.N01976, Migut.N02240, Migut.N02547, Migut.N02648, Migut.N02686, Migut.N03148, Migut.N03281, Migut.N03302, Migut.N03303, Migut.O00184,
Migut.O00391, Migut.O00582, Migut.O00597
